MapMan bin: Solute transport > carrier-mediated transport > MFS superfamily > DHA-1 family
Species: Calamus simplicifolius
Database: MapMan bin assignment (PLAZA 5.0)
Identifier: 24.2.2.2
Parent bin: Solute transport > carrier-mediated transport > MFS superfamily
Child terms with annotated genes: Solute transport > carrier-mediated transport > MFS superfamily > DHA-1 family > metal chelator transporter (ZIF/TOM) (3); Solute transport > carrier-mediated transport > MFS superfamily > DHA-1 family > metal chelator transporter (TCR) (4); Solute transport > carrier-mediated transport > MFS superfamily > DHA-1 family > phosphate transporter (PHT5) (5)

Solute transport > carrier-mediated transport > MFS superfamily > DHA-1 family > metal chelator transporter (ZIF/TOM) (3):
CALSI_Maker00048854, CALSI_Maker00004248, CALSI_Maker00018963

Solute transport > carrier-mediated transport > MFS superfamily > DHA-1 family > metal chelator transporter (TCR) (4):
CALSI_Maker00007838 CALSI_Maker00013636 CALSI_Maker00021076 CALSI_Maker00039708

Solute transport > carrier-mediated transport > MFS superfamily > DHA-1 family > phosphate transporter (PHT5) (5):
CALSI_Maker00011066, CALSI_Maker00014142, CALSI_Maker00023800, CALSI_Maker00039604, CALSI_Maker00042466
